Pathway: Acarbose and validamycin biosynthesis - Pseudooceanicola algae
KEGG pathway palw00525
Organism: Pseudooceanicola algae (Prokaryotes > Bacteria > Alphaproteobacteria > Pseudooceanicola)
Projected from a reference pathway through KEGG orthologs, so not all of it need apply to this organism.
Class: Metabolism > Biosynthesis of other secondary metabolites

[Reactions]
D-Glucose 1-phosphate => dTDP-glucose. dTTP + D-Glucose 1-phosphate <=> Diphosphate + dTDP-glucose (R02328, EC 2.7.7.24). Catalysed by glucose-1-phosphate thymidylyltransferase: rfbA (PSAL_021990).
dTDP-glucose => dTDP-4-oxo-6-deoxy-D-glucose. dTDP-glucose <=> dTDP-4-oxo-6-deoxy-D-glucose + H2O (R06513, EC 4.2.1.46). Catalysed by dTDP-glucose 4,6-dehydratase: rffG (PSAL_022010).
